A KEGG organism pathway
Organism: Macaca mulatta (rhesus monkey) (Eukaryotes > Animals > Mammals > Primates)
Derived from the reference map by orthology, which does not show that the pathway is active here.

## Reaction sequence 1
(1) Acetyl-CoA + Oxaloacetate <=> Citrate. Citrate + CoA <=> Acetyl-CoA + H2O + Oxaloacetate (R00351, EC 2.3.3.1). Catalysed by citrate synthase: CS (709604).
(2) Citrate <=> Isocitrate. Citrate <=> cis-Aconitate + H2O (R01325, EC 4.2.1.3). Catalysed by aconitate hydratase: ACO1 (705075), ACO2 (707441). Then: Isocitrate <=> cis-Aconitate + H2O (R01900, EC 4.2.1.3). Catalysed by aconitate hydratase: ACO1, ACO2. Alternatively: Citrate <=> Isocitrate (R01324, EC 4.2.1.3). Catalysed by aconitate hydratase: ACO1, ACO2.
(3) Isocitrate => 2-Oxoglutarate. Isocitrate + NADP+ <=> Oxalosuccinate + NADPH + H+ (R01899, EC 1.1.1.42). Catalysed by isocitrate dehydrogenase: IDH2 (701480), IDH1 (710019). Then: Oxalosuccinate <=> 2-Oxoglutarate + CO2 (R00268, EC 1.1.1.42). Catalysed by isocitrate dehydrogenase: IDH2, IDH1. Alternatively: Isocitrate + NADP+ <=> 2-Oxoglutarate + CO2 + NADPH + H+ (R00267, EC 1.1.1.42). Catalysed by isocitrate dehydrogenase: IDH2, IDH1. Alternatively: Isocitrate + NAD+ <=> 2-Oxoglutarate + CO2 + NADH + H+ (R00709, EC 1.1.1.41). Catalysed by isocitrate dehydrogenase (NAD+): IDH3A (677715), IDH3G (698558), IDH3B (716726).
(4) 2-Oxoglutarate + Enzyme N6-(lipoyl)lysine => [Dihydrolipoyllysine-residue succinyltransferase] S-succinyldihydrolipoyllysine. 2-Oxoglutarate + Thiamin diphosphate <=> 3-Carboxy-1-hydroxypropyl-ThPP + CO2 (R00621, EC 1.2.4.2). Catalysed by 2-oxoglutarate dehydrogenase E1 component: OGDH (698854), OGDHL (709776). Then: 3-Carboxy-1-hydroxypropyl-ThPP + Enzyme N6-(lipoyl)lysine <=> [Dihydrolipoyllysine-residue succinyltransferase] S-succinyldihydrolipoyllysine + Thiamin diphosphate (R03316, EC 1.2.4.2). Catalysed by 2-oxoglutarate dehydrogenase E1 component: OGDH, OGDHL. Alternatively: 2-Oxoglutarate + Enzyme N6-(lipoyl)lysine <=> [Dihydrolipoyllysine-residue succinyltransferase] S-succinyldihydrolipoyllysine + CO2 (R01700, EC 1.2.4.2). Catalysed by 2-oxoglutarate dehydrogenase E1 component: OGDH, OGDHL.
(5) [Dihydrolipoyllysine-residue succinyltransferase] S-succinyldihydrolipoyllysine <=> Succinyl-CoA + Enzyme N6-(dihydrolipoyl)lysine. Succinyl-CoA + Enzyme N6-(dihydrolipoyl)lysine <=> CoA + [Dihydrolipoyllysine-residue succinyltransferase] S-succinyldihydrolipoyllysine (R02570, EC 2.3.1.61). Catalysed by 2-oxoglutarate dehydrogenase E2 component (dihydrolipoamide succinyltransferase): DLST (701006).
(6) Enzyme N6-(dihydrolipoyl)lysine <=> Enzyme N6-(lipoyl)lysine. Enzyme N6-(dihydrolipoyl)lysine + NAD+ <=> Enzyme N6-(lipoyl)lysine + NADH + H+ (R07618, EC 1.8.1.4). Catalysed by dihydrolipoyl dehydrogenase: DLD (700494).
(7) Succinyl-CoA <=> Succinate. GTP + Succinate + CoA <=> GDP + Orthophosphate + Succinyl-CoA (R00432, EC 6.2.1.4). Catalysed by succinyl-CoA synthetase alpha subunit: SUCLG1 (693991); succinyl-CoA synthetase beta subunit: SUCLG2 (697454), SUCLA2 (704434). Alternatively: ITP + Succinate + CoA <=> IDP + Orthophosphate + Succinyl-CoA (R00727, EC 6.2.1.4). Catalysed by succinyl-CoA synthetase alpha subunit: SUCLG1; succinyl-CoA synthetase beta subunit: SUCLG2, SUCLA2.
(8) Succinate <=> Fumarate. Quinone + Succinate <=> Hydroquinone + Fumarate (R02164, EC 1.3.5.1). Catalysed by succinate dehydrogenase (ubiquinone) flavoprotein subunit: SDHA (708018), 723069; succinate dehydrogenase (ubiquinone) iron-sulfur subunit: SDHB (699810); succinate dehydrogenase (ubiquinone) cytochrome b560 subunit: 701966, 702309, 704336, SDHC (719978); succinate dehydrogenase (ubiquinone) membrane anchor subunit: SDHD (106992278), SDHD (711326).
(9) Fumarate <=> (S)-Malate. (S)-Malate <=> Fumarate + H2O (R01082, EC 4.2.1.2). Catalysed by fumarate hydratase, class II: FH (707542).
(10) (S)-Malate <=> Oxaloacetate. (S)-Malate + NAD+ <=> Oxaloacetate + NADH + H+ (R00342, EC 1.1.1.37). Catalysed by malate dehydrogenase: MDH1 (694703); malate dehydrogenase: MDH2 (719983).

## Reaction sequence 2
(1) Pyruvate + Thiamin diphosphate => 2-(alpha-Hydroxyethyl)thiamine diphosphate. Pyruvate + Thiamin diphosphate <=> 2-(alpha-Hydroxyethyl)thiamine diphosphate + CO2 (R00014, EC 1.2.4.1). Catalysed by pyruvate dehydrogenase E1 component subunit alpha: PDHA1 (100423990), PDHA2 (709359); pyruvate dehydrogenase E1 component subunit beta: PDHB (574227).
(2) 2-(alpha-Hydroxyethyl)thiamine diphosphate + Enzyme N6-(lipoyl)lysine <=> [Dihydrolipoyllysine-residue acetyltransferase] S-acetyldihydrolipoyllysine + Thiamin diphosphate (R03270, EC 1.2.4.1). Catalysed by pyruvate dehydrogenase E1 component subunit alpha: PDHA1, PDHA2; pyruvate dehydrogenase E1 component subunit beta: PDHB.
(3) [Dihydrolipoyllysine-residue acetyltransferase] S-acetyldihydrolipoyllysine <=> Acetyl-CoA + Enzyme N6-(dihydrolipoyl)lysine. Acetyl-CoA + Enzyme N6-(dihydrolipoyl)lysine <=> CoA + [Dihydrolipoyllysine-residue acetyltransferase] S-acetyldihydrolipoyllysine (R02569, EC 2.3.1.12). Catalysed by pyruvate dehydrogenase E2 component (dihydrolipoyllysine-residue acetyltransferase): DLAT (710930).
Alternative to steps 1-3: Pyruvate => Acetyl-CoA. Pyruvate + CoA + NAD+ <=> Acetyl-CoA + CO2 + NADH + H+ (R00209, EC 1.2.1.104). Catalysed by pyruvate dehydrogenase E1 component subunit alpha: PDHA1, PDHA2; pyruvate dehydrogenase E1 component subunit beta: PDHB; dihydrolipoyl dehydrogenase: DLD; pyruvate dehydrogenase E2 component (dihydrolipoyllysine-residue acetyltransferase): DLAT.
(4) Enzyme N6-(dihydrolipoyl)lysine <=> Enzyme N6-(lipoyl)lysine. Reaction R07618 (DLD), as in step 6 of reaction sequence 1.

## Further reactions
Acetyl-CoA + Oxaloacetate <=> Citrate. ATP + Citrate + CoA <=> ADP + Orthophosphate + Acetyl-CoA + Oxaloacetate (R00352, EC 2.3.3.8). Catalysed by ATP citrate (pro-S)-lyase: ACLY (708501).
Oxaloacetate => Phosphoenolpyruvate. GTP + Oxaloacetate <=> GDP + Phosphoenolpyruvate + CO2 (R00431, EC 4.1.1.32). Catalysed by phosphoenolpyruvate carboxykinase (GTP): PCK1 (696207), PCK2 (714922).
Oxaloacetate => Phosphoenolpyruvate. ITP + Oxaloacetate <=> IDP + Phosphoenolpyruvate + CO2 (R00726, EC 4.1.1.32). Catalysed by phosphoenolpyruvate carboxykinase (GTP): PCK1, PCK2.
Pyruvate => Oxaloacetate. ATP + Pyruvate + HCO3- <=> ADP + Orthophosphate + Oxaloacetate (R00344, EC 6.4.1.1). Catalysed by pyruvate carboxylase: PC (713103).

## Compounds on the reference map, across all species
Pyruvate; Acetyl-CoA; 2-Oxoglutarate; Oxaloacetate; Succinate; Thiamin diphosphate; Phosphoenolpyruvate; Succinyl-CoA; Fumarate; (S)-Malate; Citrate; Isocitrate; cis-Aconitate; 2-(alpha-Hydroxyethyl)thiamine diphosphate; Oxalosuccinate; 3-Carboxy-1-hydroxypropyl-ThPP; Enzyme N6-(lipoyl)lysine; Enzyme N6-(dihydrolipoyl)lysine; [Dihydrolipoyllysine-residue succinyltransferase] S-succinyldihydrolipoyllysine; [Dihydrolipoyllysine-residue acetyltransferase] S-acetyldihydrolipoyllysine

Name of this pathway: Citrate cycle (TCA cycle) - Macaca mulatta (rhesus monkey)
KEGG pathway mcc00020
Class: Metabolism > Carbohydrate metabolism

The citrate cycle (TCA cycle, Krebs cycle) is an important aerobic pathway for the final steps of the oxidation of carbohydrates and fatty acids. The cycle starts with acetyl-CoA, the activated form of acetate, derived from glycolysis and pyruvate oxidation for carbohydrates and from beta oxidation of fatty acids. The two-carbon acetyl group in acetyl-CoA is transferred to the four-carbon compound of oxaloacetate to form the six-carbon compound of citrate. In a series of reactions two carbons in citrate are oxidized to CO2 and the reaction pathway supplies NADH for use in the oxidative phosphorylation and other metabolic processes. The pathway also supplies important precursor metabolites including 2-oxoglutarate. At the end of the cycle the remaining four-carbon part is transformed back to oxaloacetate. According to the genome sequence data, many organisms seem to lack genes for the full cycle, but contain genes for specific segments.

## Modules complete in this genome
Citrate cycle, first carbon oxidation, oxaloacetate => 2-oxoglutarate (M00010)
Citrate cycle, second carbon oxidation, 2-oxoglutarate => oxaloacetate (M00011)
Gluconeogenesis, oxaloacetate => fructose-6P (M00003)
Citrate cycle (TCA cycle, Krebs cycle) (M00009)
Pyruvate oxidation, pyruvate => acetyl-CoA (M00307)

## Related pathways
Glycolysis / Gluconeogenesis; Ascorbate and aldarate metabolism; Fatty acid biosynthesis; Fatty acid elongation; Fatty acid degradation; Oxidative phosphorylation; Arginine biosynthesis; Alanine, aspartate and glutamate metabolism; Valine, leucine and isoleucine degradation; Tyrosine metabolism; D-Amino acid metabolism; Glyoxylate and dicarboxylate metabolism

## References
Nishizuka Y (ed). [Metabolic Maps] (In Japanese) Tokyo Kagaku Dojin (1980)
Nishizuka Y et al. [Cellular Functions and Metabolic Maps] (In Japanese) Tokyo Kagaku Dojin (1997)
Michal G. Biochemical Pathways Wiley (1999)
